Glycolysis in Siculibacillus lacustris

Class: Carbohydrate degradation. Proteins placed by automatic annotation (unreviewed entries).

Sub-pathway: D-glyceraldehyde 3-phosphate and glycerone phosphate from D-glucose
Step 2 of 4: glucose-6-phosphate isomerase (EC 5.3.1.9). Genes: pgi (EYW49_08150, A0A4Q9VRW1)
  alpha-D-glucose 6-phosphate = beta-D-fructose 6-phosphate [RHEA:11816]
Step 3 of 4: diphosphate--fructose-6-phosphate 1-phosphotransferase (EC 2.7.1.90). Genes: pfp (EYW49_10855, A0A4Q9VPF0), pfp (EYW49_09175, A0A4Q9VRN3)
  beta-D-fructose 6-phosphate + diphosphate = beta-D-fructose 1,6-bisphosphate + phosphate + H(+) [RHEA:13613]
Step 4 of 4: fructose-bisphosphate aldolase (EC 4.1.2.13). Genes: EYW49_17375 (A0A4Q9VID9), EYW49_01805 (A0A4Q9VZM1)
  beta-D-fructose 1,6-bisphosphate = D-glyceraldehyde 3-phosphate + dihydroxyacetone phosphate [RHEA:14729]

Sub-pathway: D-glyceraldehyde 3-phosphate from glycerone phosphate
Step 1 of 1: triose-phosphate isomerase (EC 5.3.1.1). Genes: tpiA (EYW49_12870, A0A4Q9VQB6)
  D-glyceraldehyde 3-phosphate = dihydroxyacetone phosphate [RHEA:18585]

Sub-pathway: pyruvate from D-glyceraldehyde 3-phosphate
Step 2 of 5: phosphoglycerate kinase (EC 2.7.2.3). Genes: pgk (EYW49_16890, A0A4Q9VIN7)
  (2R)-3-phosphoglycerate + ATP = (2R)-3-phospho-glyceroyl phosphate + ADP [RHEA:14801]
Step 3 of 5: phosphoglycerate mutase (2,3-diphosphoglycerate-dependent) (EC 5.4.2.11); phosphoglycerate mutase (2,3-diphosphoglycerate-independent) (EC 5.4.2.12). Genes: gpmA (EYW49_00455, A0A4Q9VXL1)
  (2R)-2-phosphoglycerate = (2R)-3-phosphoglycerate [RHEA:15901]
Step 4 of 5: phosphopyruvate hydratase (EC 4.2.1.11). Genes: eno (EYW49_16730, A0A4Q9VIM4), eno (EYW49_06260, A0A4Q9VTQ1), eno (EYW49_07895, A0A4Q9VV46)
  (2R)-2-phosphoglycerate = phosphoenolpyruvate + H2O [RHEA:10164]
Step 5 of 5: pyruvate kinase (EC 2.7.1.40). Genes: pyk (EYW49_03005, A0A4Q9VWL0), EYW49_02690 (A0A4Q9VXK3), pyk (EYW49_03460, A0A4Q9VZH1)
  pyruvate + ATP = phosphoenolpyruvate + ADP + H(+) [RHEA:18157]
